Transport, Inner Membrane in Altererythrobacter xiamenensis CGMCC 1 12494
Subsystem of EMBL GEMs Altererythrobacter xiamenensis CGMCC 1 12494, a genome-scale metabolic model of Altererythrobacter xiamenensis CGMCC 1 12494. It holds 108 reactions and 27 genes.
The model file names no subsystems; reactions are grouped by the subsystem or pathway that their identifiers have in BiGG, VMH, KEGG or MetaCyc, so a group may be only a fragment of its pathway.

1. 2-Acyl-sn-glycero-3-phosphoethanolamine (n-C12:0) transporter via facilitated diffusion (periplasm)
   2-Acyl-sn-glycero-3-phosphoethanolamine (n-C12:0) [periplasm] => 2-Acyl-sn-glycero-3-phosphoethanolamine (n-C12:0) [cytosol]

2. 2-Acyl-sn-glycero-3-phosphoethanolamine (n-C14:0) transporter via facilitated diffusion (periplasm)
   2-Acyl-sn-glycero-3-phosphoethanolamine (n-C14:0) [periplasm] => 2-Acyl-sn-glycero-3-phosphoethanolamine (n-C14:0) [cytosol]

3. 2-Acyl-sn-glycero-3-phosphoethanolamine (n-C14:1) transporter via facilitated diffusion (periplasm)
   2-Acyl-sn-glycero-3-phosphoethanolamine (n-C14:1) [periplasm] => 2-Acyl-sn-glycero-3-phosphoethanolamine (n-C14:1) [cytosol]

4. 2-Acyl-sn-glycero-3-phosphoethanolamine (n-C16:0) transporter via facilitated diffusion (periplasm)
   2-Acyl-sn-glycero-3-phosphoethanolamine (n-C16:0) [periplasm] => 2-Acyl-sn-glycero-3-phosphoethanolamine (n-C16:0) [cytosol]

5. 2-Acyl-sn-glycero-3-phosphoethanolamine (n-C16:1) transporter via facilitated diffusion (periplasm)
   2-Acyl-sn-glycero-3-phosphoethanolamine (n-C16:1) [periplasm] => 2-Acyl-sn-glycero-3-phosphoethanolamine (n-C16:1) [cytosol]

6. 2-Acyl-sn-glycero-3-phosphoethanolamine (n-C18:0) transporter via facilitated diffusion (periplasm)
   2-Acyl-sn-glycero-3-phosphoethanolamine (n-C18:0) [periplasm] => 2-Acyl-sn-glycero-3-phosphoethanolamine (n-C18:0) [cytosol]

7. 2-Acyl-sn-glycero-3-phosphoethanolamine (n-C18:1) transporter via facilitated diffusion (periplasm)
   2-Acyl-sn-glycero-3-phosphoethanolamine (n-C18:1) [periplasm] => 2-Acyl-sn-glycero-3-phosphoethanolamine (n-C18:1) [cytosol]

8. 2-Acyl-sn-glycero-3-phosphoglycerol (n-C12:0) transporter via facilitated diffusion (periplasm)
   2-Acyl-sn-glycero-3-phosphoglycerol (n-C12:0) [periplasm] => 2-Acyl-sn-glycero-3-phosphoglycerol (n-C12:0) [cytosol]

9. 2-Acyl-sn-glycero-3-phosphoglycerol (n-C14:0) transporter via facilitated diffusion (periplasm)
   2-Acyl-sn-glycero-3-phosphoglycerol (n-C14:0) [periplasm] => 2-Acyl-sn-glycero-3-phosphoglycerol (n-C14:0) [cytosol]

10. 2-Acyl-sn-glycero-3-phosphoglycerol (n-C14:1) transporter via facilitated diffusion (periplasm)
   2-Acyl-sn-glycero-3-phosphoglycerol (n-C14:1) [periplasm] => 2-Acyl-sn-glycero-3-phosphoglycerol (n-C14:1) [cytosol]

11. 2-Acyl-sn-glycero-3-phosphoglycerol (n-C16:0) transporter via facilitated diffusion (periplasm)
   2-Acyl-sn-glycero-3-phosphoglycerol (n-C16:0) [periplasm] => 2-Acyl-sn-glycero-3-phosphoglycerol (n-C16:0) [cytosol]

12. 2-Acyl-sn-glycero-3-phosphoglycerol (n-C16:1) transporter via facilitated diffusion (periplasm)
   2-Acyl-sn-glycero-3-phosphoglycerol (n-C16:1) [periplasm] => 2-Acyl-sn-glycero-3-phosphoglycerol (n-C16:1) [cytosol]

13. 2-Acyl-sn-glycero-3-phosphoglycerol (n-C18:0) transporter via facilitated diffusion (periplasm)
   2-Acyl-sn-glycero-3-phosphoglycerol (n-C18:0) [periplasm] => 2-Acyl-sn-glycero-3-phosphoglycerol (n-C18:0) [cytosol]

14. 2-Acyl-sn-glycero-3-phosphoglycerol (n-C18:1) transporter via facilitated diffusion (periplasm)
   2-Acyl-sn-glycero-3-phosphoglycerol (n-C18:1) [periplasm] => 2-Acyl-sn-glycero-3-phosphoglycerol (n-C18:1) [cytosol]

15. 2DHGLCNkt tpp
   H+ [periplasm] + 2-Dehydro-D-gluconate [periplasm] => H+ [cytosol] + 2-Dehydro-D-gluconate [cytosol]

16. H+/Isovalerate symport (periplasm)
   H+ [periplasm] + 3-Methylbutanoic acid [periplasm] => H+ [cytosol] + 3-Methylbutanoic acid [cytosol]
   Genes: WP_086437968.1

17. Na+/Isovalerate symport (periplasm)
   Sodium [periplasm] + 3-Methylbutanoic acid [periplasm] => Sodium [cytosol] + 3-Methylbutanoic acid [cytosol]
   Genes: WP_086437968.1

18. 4-hydroxybenzoaldehyde transport in via proton symport  (periplasm)
   H+ [periplasm] + 4-Hydroxybenzaldehyde [periplasm] => H+ [cytosol] + 4-Hydroxybenzaldehyde [cytosol]

19. Acetate reversible transport via proton symport (periplasm)
   Acetate [periplasm] + H+ [periplasm] <=> Acetate [cytosol] + H+ [cytosol]
   Genes: WP_086437968.1

20. Na+/Acetate symport (periplasm)
   Acetate [periplasm] + Sodium [periplasm] <=> Acetate [cytosol] + Sodium [cytosol]
   Genes: WP_086437968.1

21. Arginine/agmatine antiport (periplasm)
   Agmatine [cytosol] + L-Arginine [periplasm] <=> L-Arginine [cytosol] + Agmatine [periplasm]
   Genes: WP_086436894.1

22. L-asparagine reversible transport via proton symport (periplasm)
   L-Asparagine [periplasm] + H+ [periplasm] <=> L-Asparagine [cytosol] + H+ [cytosol]

23. Arsenite transporter via sodium antiport (periplasm)
   Arsenite [cytosol] + Sodium [periplasm] => Sodium [cytosol] + Arsenite [periplasm]
   Genes: WP_086437852.1

24. L-aspartate transport in via proton symport (periplasm)
   L-Aspartate [periplasm] + H+ [periplasm] => L-Aspartate [cytosol] + H+ [cytosol]
   Genes: WP_086437582.1

25. Butanol transport via proton symport (periplasm)
   H+ [periplasm] + Butanol [periplasm] <=> H+ [cytosol] + Butanol [cytosol]

26. Butyrate transport via proton symport, reversible (periplasm)
   Butyrate (n-C4:0) [periplasm] + H+ [periplasm] <=> Butyrate (n-C4:0) [cytosol] + H+ [cytosol]
   Genes: WP_086437968.1

27. Butyrate transport via sodium symport (periplasm)
   Butyrate (n-C4:0) [periplasm] + Sodium [periplasm] => Butyrate (n-C4:0) [cytosol] + Sodium [cytosol]
   Genes: WP_086437968.1

28. Benzaldehyde transport in via proton symport (periplasm)
   H+ [periplasm] + Benzaldehyde [periplasm] => H+ [cytosol] + Benzaldehyde [cytosol]

29. Catechol transport via diffusion   periplasm
   Catechol [periplasm] <=> Catechol [cytosol]

30. Cadmium (Cd+2) transport out via proton antiport (periplasm)
   Cadmium [cytosol] + H+ [periplasm] + Potassium [periplasm] => H+ [cytosol] + Potassium [cytosol] + Cadmium [periplasm]
   Genes: WP_086436614.1 and WP_086438279.1 and WP_086438280.1 and WP_086438281.1

31. Choline transport via proton symport (periplasm)
   Choline [periplasm] + H+ [periplasm] => Choline [cytosol] + H+ [cytosol]
   Genes: WP_086436024.1

32. CO2 transporter via diffusion (periplasm)
   CO2 [periplasm] <=> CO2 [cytosol]
   Genes: none (spontaneous)

33. Cobalt transport out via proton antiporter (periplasm)
   Co2+ [cytosol] + H+ [periplasm] + Potassium [periplasm] => H+ [cytosol] + Potassium [cytosol] + Co2+ [periplasm]
   Genes: WP_086436614.1 and WP_086438279.1 and WP_086438280.1 and WP_086438281.1

34. Conyferyl alcohol transport via diffusion   periplasm
   Coniferol [periplasm] <=> Coniferol [cytosol]

35. P-cresol transport out via proton antiport (periplasm)
   P-Cresol [cytosol] + H+ [periplasm] => H+ [cytosol] + P-Cresol [periplasm]

36. L-carnitine outward transport (H+ antiport)
   L-Carnitine [periplasm] + H+ [periplasm] <=> L-Carnitine [cytosol] + H+ [cytosol]
   Genes: WP_086438564.1

37. Ethanol reversible transport via diffusion (periplasm)
   Ethanol [periplasm] <=> Ethanol [cytosol]
   Genes: none (spontaneous)

38. Fatty-acid--CoA ligase (isobutanoate transport via vectoral Co-A coupling)
   ATP [cytosol] + CoA [cytosol] + H+ [periplasm] + Isobutyrate [periplasm] => AMP [cytosol] + H+ [cytosol] + Diphosphate [cytosol] + Isobutyryl-CoA [cytosol]
   Genes: WP_086438686.1

39. Fatty-acid--CoA ligase (butanoate transport via vectoral Co-A coupling)
   ATP [cytosol] + CoA [cytosol] + Butyrate (n-C4:0) [periplasm] + H+ [periplasm] => AMP [cytosol] + Butanoyl-CoA [cytosol] + H+ [cytosol] + Diphosphate [cytosol]
   Genes: WP_086438686.1

40. Fatty-acid--CoA ligase (isovalerate transport via vectoral Co-A coupling)
   ATP [cytosol] + CoA [cytosol] + H+ [periplasm] + 3-Methylbutanoic acid [periplasm] => AMP [cytosol] + H+ [cytosol] + Diphosphate [cytosol] + Isovaleryl-CoA [cytosol]
   Genes: WP_086438686.1

41. Iron (III) transport via ABC system (GTP) (periplasm)
   GTP [cytosol] + H2O [cytosol] + Fe3+ [periplasm] => Fe3+ [cytosol] + GDP [cytosol] + H+ [cytosol] + Phosphate [cytosol]
   Genes: WP_086438513.1

42. Enterochelin transport2 via ABC system periplasm
   ATP [cytosol] + Enterochelin [cytosol] + H2O [cytosol] => ADP [cytosol] + H+ [cytosol] + Phosphate [cytosol] + Enterochelin [periplasm]
   Genes: WP_086438771.1

43. Formamide transport
   Formamide [cytosol] <=> Formamide [periplasm]

44. L-fucose transport via proton symport (periplasm)
   L-Fucose [periplasm] + H+ [periplasm] <=> L-Fucose [cytosol] + H+ [cytosol]
   Genes: WP_086438770.1

45. D-galacturonate transport via proton symport, reversible (periplasm)
   D-Galacturonate [periplasm] + H+ [periplasm] <=> D-Galacturonate [cytosol] + H+ [cytosol]
   Genes: WP_086436776.1

46. D-glucuronate transport via proton symport, reversible (periplasm)
   D-Glucuronate [periplasm] + H+ [periplasm] <=> D-Glucuronate [cytosol] + H+ [cytosol]
   Genes: WP_086436776.1

47. L-glutamate transport via proton symport, reversible (periplasm)
   L-Glutamate [periplasm] + H+ [periplasm] <=> L-Glutamate [cytosol] + H+ [cytosol]
   Genes: WP_086437582.1

48. Glycerol-3-phosphate : phosphate antiporter (periplasm)
   Phosphate [cytosol] + Glycerol 3-phosphate [periplasm] => Glycerol 3-phosphate [cytosol] + Phosphate [periplasm]

49. Glycerol transport via channel (periplasm)
   Glycerol [cytosol] <=> Glycerol [periplasm]
   Genes: none (spontaneous)

50. H2O transport via diffusion (periplasm)
   H2O [periplasm] <=> H2O [cytosol]
   Genes: none (spontaneous)

51. Hexanoate transport via proton symport, reversible (periplasm)
   H+ [periplasm] + Hexanoate (n-C6:0) [periplasm] <=> H+ [cytosol] + Hexanoate (n-C6:0) [cytosol]

52. Methanol reversible transport via diffusion (periplasm)
   Methanol [periplasm] <=> Methanol [cytosol]
   Genes: none (spontaneous)

53. Manganese (Mn+2) transport in via proton symport (periplasm)
   H+ [periplasm] + Mn2+ [periplasm] => H+ [cytosol] + Mn2+ [cytosol]
   Genes: WP_086438883.1

54. Nickel transport out via antiport (periplasm)
   Nickel [cytosol] + H+ [periplasm] + Potassium [periplasm] => H+ [cytosol] + Potassium [cytosol] + Nickel [periplasm]
   Genes: WP_086436614.1 and WP_086438279.1 and WP_086438280.1 and WP_086438281.1

55. Oxalate:Formate antiporter (periplasm)
   Formate [cytosol] + Oxalate [periplasm] <=> Oxalate [cytosol] + Formate [periplasm]

56. Phosphatidate transport via ABC system (n-C12:0, periplasm)
   ATP [cytosol] + H2O [cytosol] + 1,2-didodecanoyl-sn-glycerol 3-phosphate [cytosol] => ADP [cytosol] + H+ [cytosol] + Phosphate [cytosol] + 1,2-didodecanoyl-sn-glycerol 3-phosphate [periplasm]
   Genes: WP_086436696.1 or WP_086437049.1

57. Phosphatidate transport via ABC system (n-C14:0, periplasm)
   ATP [cytosol] + H2O [cytosol] + 1,2-ditetradecanoyl-sn-glycerol 3-phosphate [cytosol] => ADP [cytosol] + H+ [cytosol] + Phosphate [cytosol] + 1,2-ditetradecanoyl-sn-glycerol 3-phosphate [periplasm]
   Genes: WP_086436696.1 or WP_086437049.1

58. Phosphatidate transport via ABC system (n-C14:1, periplasm)
   ATP [cytosol] + H2O [cytosol] + 1,2-ditetradec-7-enoyl-sn-glycerol 3-phosphate [cytosol] => ADP [cytosol] + H+ [cytosol] + Phosphate [cytosol] + 1,2-ditetradec-7-enoyl-sn-glycerol 3-phosphate [periplasm]
   Genes: WP_086436696.1 or WP_086437049.1

59. Phosphatidate transport via ABC system (n-C16:0, periplasm)
   ATP [cytosol] + H2O [cytosol] + 1,2-dihexadecanoyl-sn-glycerol 3-phosphate [cytosol] => ADP [cytosol] + H+ [cytosol] + Phosphate [cytosol] + 1,2-dihexadecanoyl-sn-glycerol 3-phosphate [periplasm]
   Genes: WP_086436696.1 or WP_086437049.1

60. Phosphatidate transport via ABC system (n-C16:1, periplasm)
   ATP [cytosol] + H2O [cytosol] + 1,2-dihexadec-9-enoyl-sn-glycerol 3-phosphate [cytosol] => ADP [cytosol] + H+ [cytosol] + Phosphate [cytosol] + 1,2-dihexadec-9-enoyl-sn-glycerol 3-phosphate [periplasm]
   Genes: WP_086436696.1 or WP_086437049.1

61. Phosphatidate transport via ABC system (n-C18:0, periplasm)
   ATP [cytosol] + H2O [cytosol] + 1,2-dioctadecanoyl-sn-glycerol 3-phosphate [cytosol] => ADP [cytosol] + H+ [cytosol] + Phosphate [cytosol] + 1,2-dioctadecanoyl-sn-glycerol 3-phosphate [periplasm]
   Genes: WP_086436696.1 or WP_086437049.1

62. Phosphatidate transport via ABC system (n-C18:1, periplasm)
   ATP [cytosol] + H2O [cytosol] + 1,2-dioctadec-11-enoyl-sn-glycerol 3-phosphate [cytosol] => ADP [cytosol] + H+ [cytosol] + Phosphate [cytosol] + 1,2-dioctadec-11-enoyl-sn-glycerol 3-phosphate [periplasm]
   Genes: WP_086436696.1 or WP_086437049.1

63. Phosphatidylethanolamine transport via ABC system (n-C12:0, periplasm)
   ATP [cytosol] + H2O [cytosol] + Phosphatidylethanolamine (didodecanoyl, n-C12:0) [cytosol] => ADP [cytosol] + H+ [cytosol] + Phosphate [cytosol] + Phosphatidylethanolamine (didodecanoyl, n-C12:0) [periplasm]
   Genes: WP_086436696.1 or WP_086437049.1

64. Phosphatidylethanolamine transport via ABC system (n-C14:0, periplasm)
   ATP [cytosol] + H2O [cytosol] + Phosphatidylethanolamine (ditetradecanoyl, n-C14:0) [cytosol] => ADP [cytosol] + H+ [cytosol] + Phosphate [cytosol] + Phosphatidylethanolamine (ditetradecanoyl, n-C14:0) [periplasm]
   Genes: WP_086436696.1 or WP_086437049.1

65. Phosphatidylethanolamine transport via ABC system (n-C14:1, periplasm)
   ATP [cytosol] + H2O [cytosol] + Phosphatidylethanolamine (ditetradec-7-enoyl, n-C14:1) [cytosol] => ADP [cytosol] + H+ [cytosol] + Phosphate [cytosol] + Phosphatidylethanolamine (ditetradec-7-enoyl, n-C14:1) [periplasm]
   Genes: WP_086436696.1 or WP_086437049.1

66. Phosphatidylethanolamine transport via ABC system (n-C16:0, periplasm)
   ATP [cytosol] + H2O [cytosol] + Phosphatidylethanolamine (dihexadecanoyl, n-C16:0) [cytosol] => ADP [cytosol] + H+ [cytosol] + Phosphate [cytosol] + Phosphatidylethanolamine (dihexadecanoyl, n-C16:0) [periplasm]
   Genes: WP_086436696.1 or WP_086437049.1

67. Phosphatidylethanolamine transport via ABC system (n-C16:1, periplasm)
   ATP [cytosol] + H2O [cytosol] + Phosphatidylethanolamine (dihexadec-9enoyl, n-C16:1) [cytosol] => ADP [cytosol] + H+ [cytosol] + Phosphate [cytosol] + Phosphatidylethanolamine (dihexadec-9enoyl, n-C16:1) [periplasm]
   Genes: WP_086436696.1 or WP_086437049.1

68. Phosphatidylethanolamine transport via ABC system (n-C18:0, periplasm)
   ATP [cytosol] + H2O [cytosol] + Phosphatidylethanolamine (dioctadecanoyl, n-C18:0) [cytosol] => ADP [cytosol] + H+ [cytosol] + Phosphate [cytosol] + Phosphatidylethanolamine (dioctadecanoyl, n-C18:0) [periplasm]
   Genes: WP_086436696.1 or WP_086437049.1

69. Phosphatidylethanolamine transport via ABC system (n-C18:1, periplasm)
   ATP [cytosol] + H2O [cytosol] + Phosphatidylethanolamine (dioctadec-11-enoyl, n-C18:1) [cytosol] => ADP [cytosol] + H+ [cytosol] + Phosphate [cytosol] + Phosphatidylethanolamine (dioctadec-11-enoyl, n-C18:1) [periplasm]
   Genes: WP_086436696.1 or WP_086437049.1

70. Phosphatidylglycerol transport via ABC system (n-C12:0, periplasm)
   ATP [cytosol] + H2O [cytosol] + Phosphatidylglycerol (didodecanoyl, n-C12:0) [cytosol] => ADP [cytosol] + H+ [cytosol] + Phosphate [cytosol] + Phosphatidylglycerol (didodecanoyl, n-C12:0) [periplasm]
   Genes: WP_086436696.1 or WP_086437049.1

71. Phosphatidylglycerol transport via ABC system (n-C14:0, periplasm)
   ATP [cytosol] + H2O [cytosol] + Phosphatidylglycerol (ditetradecanoyl, n-C14:0) [cytosol] => ADP [cytosol] + H+ [cytosol] + Phosphate [cytosol] + Phosphatidylglycerol (ditetradecanoyl, n-C14:0) [periplasm]
   Genes: WP_086436696.1 or WP_086437049.1

72. Phosphatidylglycerol transport via ABC system (n-C14:1, periplasm)
   ATP [cytosol] + H2O [cytosol] + Phosphatidylglycerol (ditetradec-7-enoyl, n-C14:1) [cytosol] => ADP [cytosol] + H+ [cytosol] + Phosphate [cytosol] + Phosphatidylglycerol (ditetradec-7-enoyl, n-C14:1) [periplasm]
   Genes: WP_086436696.1 or WP_086437049.1

73. Phosphatidylglycerol transport via ABC system (n-C16:0, periplasm)
   ATP [cytosol] + H2O [cytosol] + Phosphatidylglycerol (dihexadecanoyl, n-C16:0) [cytosol] => ADP [cytosol] + H+ [cytosol] + Phosphate [cytosol] + Phosphatidylglycerol (dihexadecanoyl, n-C16:0) [periplasm]
   Genes: WP_086436696.1 or WP_086437049.1

74. Phosphatidylglycerol transport via ABC system (n-C16:1, periplasm)
   ATP [cytosol] + H2O [cytosol] + Phosphatidylglycerol (dihexadec-9-enoyl, n-C16:1) [cytosol] => ADP [cytosol] + H+ [cytosol] + Phosphate [cytosol] + Phosphatidylglycerol (dihexadec-9-enoyl, n-C16:1) [periplasm]
   Genes: WP_086436696.1 or WP_086437049.1

75. Phosphatidylglycerol transport via ABC system (n-C18:0, periplasm)
   ATP [cytosol] + H2O [cytosol] + Phosphatidylglycerol (dioctadecanoyl, n-C18:0) [cytosol] => ADP [cytosol] + H+ [cytosol] + Phosphate [cytosol] + Phosphatidylglycerol (dioctadecanoyl, n-C18:0) [periplasm]
   Genes: WP_086436696.1 or WP_086437049.1

76. Phosphatidylglycerol transport via ABC system (n-C18:1, periplasm)
   ATP [cytosol] + H2O [cytosol] + Phosphatidylglycerol (dioctadec-11-enoyl, n-C18:1) [cytosol] => ADP [cytosol] + H+ [cytosol] + Phosphate [cytosol] + Phosphatidylglycerol (dioctadec-11-enoyl, n-C18:1) [periplasm]
   Genes: WP_086436696.1 or WP_086437049.1

77. Phosphatidylglycerophosphate transport via ABC system (n-C12:0, periplasm)
   ATP [cytosol] + H2O [cytosol] + Phosphatidylglycerophosphate (didodecanoyl, n-C12:0) [cytosol] => ADP [cytosol] + H+ [cytosol] + Phosphate [cytosol] + Phosphatidylglycerophosphate (didodecanoyl, n-C12:0) [periplasm]
   Genes: WP_086436696.1 or WP_086437049.1

78. Phosphatidylglycerophosphate transport via ABC system (n-C14:0, periplasm)
   ATP [cytosol] + H2O [cytosol] + Phosphatidylglycerophosphate (ditetradecanoyl, n-C14:0) [cytosol] => ADP [cytosol] + H+ [cytosol] + Phosphate [cytosol] + Phosphatidylglycerophosphate (ditetradecanoyl, n-C14:0) [periplasm]
   Genes: WP_086436696.1 or WP_086437049.1

79. Phosphatidylglycerophosphate transport via ABC system (n-C14:1, periplasm)
   ATP [cytosol] + H2O [cytosol] + Phosphatidylglycerophosphate (ditetradec-7-enoyl, n-C14:1) [cytosol] => ADP [cytosol] + H+ [cytosol] + Phosphate [cytosol] + Phosphatidylglycerophosphate (ditetradec-7-enoyl, n-C14:1) [periplasm]
   Genes: WP_086436696.1 or WP_086437049.1

80. Phosphatidylglycerophosphate transport via ABC system (n-C16:0, periplasm)
   ATP [cytosol] + H2O [cytosol] + Phosphatidylglycerophosphate (dihexadecanoyl, n-C16:0) [cytosol] => ADP [cytosol] + H+ [cytosol] + Phosphate [cytosol] + Phosphatidylglycerophosphate (dihexadecanoyl, n-C16:0) [periplasm]
   Genes: WP_086436696.1 or WP_086437049.1

81. Phosphatidylglycerophosphate transport via ABC system (n-C16:1, periplasm)
   ATP [cytosol] + H2O [cytosol] + Phosphatidylglycerophosphate (dihexadec-9-enoyl, n-C16:1) [cytosol] => ADP [cytosol] + H+ [cytosol] + Phosphate [cytosol] + Phosphatidylglycerophosphate (dihexadec-9-enoyl, n-C16:1) [periplasm]
   Genes: WP_086436696.1 or WP_086437049.1

82. Phosphatidylglycerophosphate transport via ABC system (n-C18:0, periplasm)
   ATP [cytosol] + H2O [cytosol] + Phosphatidylglycerophosphate (dioctadecanoyl, n-C18:0) [cytosol] => ADP [cytosol] + H+ [cytosol] + Phosphate [cytosol] + Phosphatidylglycerophosphate (dioctadecanoyl, n-C18:0) [periplasm]
   Genes: WP_086436696.1 or WP_086437049.1

83. Phosphatidylglycerophosphate transport via ABC system (n-C18:1, periplasm)
   ATP [cytosol] + H2O [cytosol] + Phosphatidylglycerophosphate (dioctadec-11-enoyl, n-C18:1) [cytosol] => ADP [cytosol] + H+ [cytosol] + Phosphate [cytosol] + Phosphatidylglycerophosphate (dioctadec-11-enoyl, n-C18:1) [periplasm]
   Genes: WP_086436696.1 or WP_086437049.1

84. Inorganic diphosphatase (one proton translocation) (periplasm), EC 3.6.1.1
   H2O [cytosol] + Diphosphate [cytosol] => 2 Phosphate [cytosol] + H+ [periplasm]
   Genes: WP_086436362.1

85. H+/Propionate symporter (periplasm)
   H+ [periplasm] + Propionate (n-C3:0) [periplasm] => H+ [cytosol] + Propionate (n-C3:0) [cytosol]
   Genes: WP_086437968.1

86. Na+/Propionate symporter (periplasm)
   Sodium [periplasm] + Propionate (n-C3:0) [periplasm] => Sodium [cytosol] + Propionate (n-C3:0) [cytosol]
   Genes: WP_086437968.1 or WP_086438147.1

87. L-Prolinylglycine (Pro-Gly) transport via ABC system (periplasm)
   ATP [cytosol] + H2O [cytosol] + L-Prolinylglycine [periplasm] => ADP [cytosol] + H+ [cytosol] + Phosphate [cytosol] + L-Prolinylglycine [cytosol]

88. L-proline reversible transport via proton symport (periplasm)
   H+ [periplasm] + L-Proline [periplasm] <=> H+ [cytosol] + L-Proline [cytosol]
   Genes: WP_086438564.1

89. Na+/Proline-L symporter (periplasm)
   Sodium [periplasm] + L-Proline [periplasm] => Sodium [cytosol] + L-Proline [cytosol]
   Genes: WP_086438147.1

90. Putrescine transport in via proton symport
   H+ [periplasm] + Putrescine [periplasm] => H+ [cytosol] + Putrescine [cytosol]
   Genes: WP_086436895.1

91. Pyruvate reversible transport via proton symport (periplasm)
   H+ [periplasm] + Pyruvate [periplasm] <=> H+ [cytosol] + Pyruvate [cytosol]
   Genes: WP_086437968.1

92. Pyruvate transport via sodium symport
   Sodium [periplasm] + Pyruvate [periplasm] => Sodium [cytosol] + Pyruvate [cytosol]
   Genes: WP_086437968.1

93. Salmochelin S4 transport via ABC system periplasm
   ATP [cytosol] + H2O [cytosol] + Salmochelin-S4 [cytosol] => ADP [cytosol] + H+ [cytosol] + Phosphate [cytosol] + Salmochelin-S4 [periplasm]
   Genes: WP_086438771.1

94. Taurine transport via ABC system (periplasm), EC 3.6.3.36
   ATP [cytosol] + H2O [cytosol] + Taurine [periplasm] => ADP [cytosol] + H+ [cytosol] + Phosphate [cytosol] + Taurine [cytosol]

95. Thymidine transport in via proton symport (periplasm)
   H+ [periplasm] + Thymidine [periplasm] <=> H+ [cytosol] + Thymidine [cytosol]

96. Zinc transport out via antiport (periplasm)
   Zinc [cytosol] + H+ [periplasm] + Potassium [periplasm] => H+ [cytosol] + Potassium [cytosol] + Zinc [periplasm]
   Genes: WP_086436614.1 and WP_086438279.1 and WP_086438280.1 and WP_086438281.1

97. Arsenate reversible transport via symport (periplasm)
   H+ [periplasm] + Arsenate [periplasm] <=> Arsenate [cytosol] + H+ [cytosol]

98. Arsenate transporter via sodium antiport (periplasm)
   Arsenate [cytosol] + Sodium [periplasm] => Sodium [cytosol] + Arsenate [periplasm]
   Genes: WP_086437852.1

99. D-carnitine outward transport (H+ antiport)
   D-Carnitine [periplasm] + H+ [periplasm] <=> D-Carnitine [cytosol] + H+ [cytosol]
   Genes: WP_086438564.1

100. L-carnitine/D-carnitine antiporter (periplasm)
   D-Carnitine [cytosol] + L-Carnitine [periplasm] => L-Carnitine [cytosol] + D-Carnitine [periplasm]

101. Iron (II) transport via ABC system (GTP) (periplasm)
   GTP [cytosol] + H2O [cytosol] + Fe2+ [periplasm] => Fe2+ [cytosol] + GDP [cytosol] + H+ [cytosol] + Phosphate [cytosol]
   Genes: WP_086438513.1

102. Iron(II) transport out via antiport (periplasm)
   Fe2+ [cytosol] + H+ [periplasm] + Potassium [periplasm] => H+ [cytosol] + Potassium [cytosol] + Fe2+ [periplasm]
   Genes: WP_086436614.1 and WP_086438279.1 and WP_086438280.1 and WP_086438281.1

103. Indole transport via proton symport, irreversible (periplasm)
   H+ [cytosol] + Indole [cytosol] => H+ [periplasm] + Indole [periplasm]
   Genes: WP_086436487.1 or WP_086437273.1 or (WP_086436487.1 and WP_086436970.1) or (WP_086436487.1 and WP_086436970.1 and WP_086437180.1)

104. Indole transport via proton symport, reversible (periplasm)
   H+ [periplasm] + Indole [periplasm] <=> H+ [cytosol] + Indole [cytosol]

105. Melibiose transport in via symport (periplasm)
   H+ [periplasm] + Melibiose [periplasm] => H+ [cytosol] + Melibiose [cytosol]
   Genes: WP_086438409.1

106. Melibiose transport in via antiport (periplasm)
   Melibiose [cytosol] + H+ [periplasm] => H+ [cytosol] + Melibiose [periplasm]

107. L-threonine efflux transport via proton antiport (periplasm)
   L-Threonine [cytosol] + H+ [periplasm] => H+ [cytosol] + L-Threonine [periplasm]
   Genes: WP_086436665.1

108. L-threonine reversible transport via proton symport (periplasm)
   H+ [periplasm] + L-Threonine [periplasm] <=> H+ [cytosol] + L-Threonine [cytosol]